A KEGG organism pathway
Organism: Limnobacter profundi (Prokaryotes > Bacteria > Betaproteobacteria > Limnobacter)
The steps and any description are KEGG's general ones. This genome's genes are matched to them by orthology.

Reaction sequence 1:
1) L-Glutamate => L-Glutamyl-tRNA(Glu). tRNA(Glu) + L-Glutamate + ATP <=> L-Glutamyl-tRNA(Glu) + Diphosphate + AMP (R05578, EC 6.1.1.17). Catalysed by glutamyl-tRNA synthetase: gltX (HKT17_05515).
2) L-Glutamyl-tRNA(Glu) => (S)-4-Amino-5-oxopentanoate. L-Glutamyl-tRNA(Glu) + NADPH + H+ <=> (S)-4-Amino-5-oxopentanoate + tRNA(Glu) + NADP+ (R04109, EC 1.2.1.70). Catalysed by glutamyl-tRNA reductase: HKT17_13430.
3) (S)-4-Amino-5-oxopentanoate => 5-Aminolevulinate. 5-Aminolevulinate <=> (S)-4-Amino-5-oxopentanoate (R02272, EC 5.4.3.8). Catalysed by glutamate-1-semialdehyde 2,1-aminomutase: hemL (HKT17_02825), HKT17_08350.
4) 5-Aminolevulinate => Porphobilinogen. 2 5-Aminolevulinate <=> Porphobilinogen + 2 H2O (R00036, EC 4.2.1.24). Catalysed by porphobilinogen synthase: hemB (HKT17_01965).
5) Porphobilinogen => Hydroxymethylbilane. 4 Porphobilinogen + H2O <=> Hydroxymethylbilane + 4 Ammonia (R00084, EC 2.5.1.61). Catalysed by hydroxymethylbilane synthase: hemC (HKT17_08025).
6) Hydroxymethylbilane => Uroporphyrinogen III. Hydroxymethylbilane <=> Uroporphyrinogen III + H2O (R03165, EC 4.2.1.75). Catalysed by uroporphyrinogen III methyltransferase / synthase: HKT17_08020.
7) Uroporphyrinogen III => Coproporphyrinogen III. Uroporphyrinogen III <=> Coproporphyrinogen III + 4 CO2 (R03197, EC 4.1.1.37). Catalysed by uroporphyrinogen decarboxylase: HKT17_15300.
8) Coproporphyrinogen III => Protoporphyrinogen IX. Coproporphyrinogen III + Oxygen <=> Protoporphyrinogen IX + 2 CO2 + 2 H2O (R03220, EC 1.3.3.3). Catalysed by coproporphyrinogen III oxidase: hemF (HKT17_02700).
9) Protoporphyrinogen IX => Protoporphyrin. Protoporphyrinogen IX + 3 Acceptor <=> Protoporphyrin + 3 Reduced acceptor (R12605, EC 1.3.99.-). Catalysed by protoporphyrinogen IX oxidase: HKT17_11000.
10) Protoporphyrin => Heme. Protoporphyrin + Fe2+ <=> Heme + 2 H+ (R00310, EC 4.98.1.1). Catalysed by protoporphyrin/coproporphyrin ferrochelatase: HKT17_09390.

Further reactions:
- Uroporphyrinogen III => Precorrin 2. 2 S-Adenosyl-L-methionine + Uroporphyrinogen III <=> 2 S-Adenosyl-L-homocysteine + Precorrin 2 (R03194, EC 2.1.1.107). Catalysed by uroporphyrin-III C-methyltransferase: cobA (HKT17_12180); uroporphyrinogen III methyltransferase / synthase: HKT17_08020.
- Sirohydrochlorin => Cobalt-sirohydrochlorin. Sirohydrochlorin + Cobalt ion <=> Cobalt-sirohydrochlorin + 2 H+ (R05807, EC 4.99.1.3). Catalysed by sirohydrochlorin cobaltochelatase: HKT17_12190.
- Cob(II)yrinate a,c diamide => Adenosyl cobyrinate a,c diamide. 2 ATP + 2 Cob(II)yrinate a,c diamide + [Reduced NADPH---hemoprotein reductase] <=> 2 Triphosphate + 2 Adenosyl cobyrinate a,c diamide + [Oxidized NADPH---hemoprotein reductase] (R12184, EC 2.5.1.17). Catalysed by cob(I)alamin adenosyltransferase: HKT17_02735.
- Adenosyl cobyrinate hexaamide => Adenosyl cobinamide. ATP + Adenosyl cobyrinate hexaamide + (R)-1-Aminopropan-2-ol <=> ADP + Orthophosphate + Adenosyl cobinamide (R07302, EC 6.3.1.10). Catalysed by cobalamin biosynthesis protein CobC: HKT17_05760; adenosylcobinamide-phosphate synthase: HKT17_12035.
- Adenosyl cobyrinate hexaamide => Adenosyl cobinamide phosphate. Adenosyl cobyrinate hexaamide + D-1-Aminopropan-2-ol O-phosphate + ATP <=> Adenosyl cobinamide phosphate + ADP + Orthophosphate (R06529, EC 6.3.1.10). Catalysed by cobalamin biosynthesis protein CobC: HKT17_05760; adenosylcobinamide-phosphate synthase: HKT17_12035.
- Coproporphyrin III => Fe-coproporphyrin III. Fe-coproporphyrin III + 2 H+ <=> Coproporphyrin III + Fe2+ (R11329, EC 4.99.1.9). Catalysed by protoporphyrin/coproporphyrin ferrochelatase: HKT17_09390.
- Cob(I)yrinate a,c diamide => Adenosyl cobyrinate a,c diamide. Cob(I)yrinate a,c diamide + ATP <=> Adenosyl cobyrinate a,c diamide + Triphosphate (R05220, EC 2.5.1.17). Catalysed by cob(I)alamin adenosyltransferase: HKT17_02735.
- Uroporphyrinogen I => Coproporphyrinogen I. Uroporphyrinogen I <=> Coproporphyrinogen I + 4 CO2 (R04972, EC 4.1.1.37). Catalysed by uroporphyrinogen decarboxylase: HKT17_15300.
- Fe2+ => Fe3+. Oxygen + 4 Fe2+ + 4 H+ <=> 4 Fe3+ + 2 H2O (R00078, EC 1.16.3.1). Catalysed by bacterioferritin: bfr (HKT17_04150).
- Heme => Heme O. Heme + H2O + trans,trans-Farnesyl diphosphate <=> Heme O + Diphosphate (R07411, EC 2.5.1.141). Catalysed by heme o synthase: HKT17_14360.
- Heme O => Heme A. Heme O + H2O + 2 Acceptor <=> Heme A + 2 Reduced acceptor (R07412, EC 1.17.99.9). Catalysed by heme a synthase: HKT17_14365.
- Cob(I)alamin => Cobamide coenzyme. ATP + Cob(I)alamin <=> Triphosphate + Cobamide coenzyme (R01492, EC 2.5.1.17). Catalysed by cob(I)alamin adenosyltransferase: HKT17_02735.
- Cobinamide => Adenosyl cobinamide. ATP + Cobinamide <=> Triphosphate + Adenosyl cobinamide (R07268, EC 2.5.1.17). Catalysed by cob(I)alamin adenosyltransferase: HKT17_02735.

Name of this pathway: Porphyrin metabolism - Limnobacter profundi
KEGG pathway limn00860
Class: Metabolism > Metabolism of cofactors and vitamins

Porphyrins are a group of chemical compounds with the backbone ring structure consisting of four linked pyrrole units. Metal complexes of porphyrins, as well as those of corrinoids with the one-carbon shorter ring structure, play important biological roles. They include iron-containing heme, magnesium-containing chlorophyll, nickel-containing coenzyme F430 and cobalt-containing cobamide (such as vitamin B12 coenzyme) as shown in this map.

Modules complete in this genome:
- Heme biosynthesis, plants and bacteria, glutamate => heme (M00121)
